MapMan bin: Solute transport > carrier-mediated transport > IT superfamily > phosphate transporter (PHO)
Species: Magnolia biondii
Database: MapMan bin assignment (PLAZA 5.0)
Identifier: 24.2.7.4
Parent bin: Solute transport > carrier-mediated transport > IT superfamily

Genes assigned to this bin (7):
MBI05_g36406_MAGBIO, MBI05_g36407_MAGBIO, MBI07_g31077_MAGBIO, MBI10_g00882_MAGBIO, MBI10_g18307_MAGBIO, MBI10_g27629_MAGBIO, MBI10_g27855_MAGBIO
